UDP-alpha-D-xylose biosynthesis in Syncephalastrum racemosum

Class: Nucleotide-sugar biosynthesis. Proteins placed by automatic annotation (unreviewed entries).

Sub-pathway: UDP-alpha-D-xylose from UDP-alpha-D-glucuronate
Step 1 of 1: UDP-glucuronate decarboxylase (EC 4.1.1.35). Genes: BCR43DRAFT_491442 (A0A1X2HBX5)
  UDP-alpha-D-glucuronate + H(+) = UDP-alpha-D-xylose + CO2 [RHEA:23916]
